Organism: Faucicola osloensis. Proteins placed by automatic annotation (unreviewed entries).

Sub-pathway: (S)-malate from isocitrate
Step 2 of 2: malate synthase (EC 2.3.3.9). Genes: glcB (NCTC10465_01869, A0A378QB34)
  glyoxylate + acetyl-CoA + H2O = (S)-malate + CoA + H(+) [RHEA:18181]

Pathway: glyoxylate cycle (carbohydrate metabolism) in Faucicola osloensis.
